Isopentenyl diphosphate biosynthesis via DXP pathway in Sodaliphilus pleomorphus

Class: Isoprenoid biosynthesis. Proteins placed by automatic annotation (unreviewed entries).

Sub-pathway: isopentenyl diphosphate from 1-deoxy-D-xylulose 5-phosphate
Step 1 of 6: 1-deoxy-D-xylulose-5-phosphate reductoisomerase (EC 1.1.1.267). Genes: dxr (FYJ29_10440, A0A6L5XFG0)
  2-C-methyl-D-erythritol 4-phosphate + NADP(+) = 1-deoxy-D-xylulose 5-phosphate + NADPH + H(+) [RHEA:13717]
Step 2 of 6: 2-C-methyl-D-erythritol 4-phosphate cytidylyltransferase (EC 2.7.7.60). Genes: ispD (FYJ29_10170, A0A6L5XF15)
  2-C-methyl-D-erythritol 4-phosphate + CTP + H(+) = 4-CDP-2-C-methyl-D-erythritol + diphosphate [RHEA:13429]
Step 3 of 6: 4-(cytidine 5'-diphospho)-2-C-methyl-D-erythritol kinase (EC 2.7.1.148). Genes: ispE (FYJ29_09215, A0A6L5XCG2)
  4-CDP-2-C-methyl-D-erythritol + ATP = 4-CDP-2-C-methyl-D-erythritol 2-phosphate + ADP + H(+) [RHEA:18437]
Step 4 of 6: 2-C-methyl-D-erythritol 2,4-cyclodiphosphate synthase (EC 4.6.1.12). Genes: ispF (FYJ29_03850, A0A6L5XDZ7)
  4-CDP-2-C-methyl-D-erythritol 2-phosphate = 2-C-methyl-D-erythritol 2,4-cyclic diphosphate + CMP [RHEA:23864]
Step 5 of 6: (E)-4-hydroxy-3-methylbut-2-enyl-diphosphate synthase (flavodoxin) (EC 1.17.7.3). Genes: ispG (FYJ29_02415, A0A6L5X8F7)
  (2E)-4-hydroxy-3-methylbut-2-enyl diphosphate + oxidized [flavodoxin] + H2O + 2 H(+) = 2-C-methyl-D-erythritol 2,4-cyclic diphosphate + reduced [flavodoxin] [RHEA:43604]
Step 6 of 6: 4-hydroxy-3-methylbut-2-enyl diphosphate reductase (EC 1.17.7.4). Genes: ispH (FYJ29_12595, A0A6L5XGE1)
  dimethylallyl diphosphate + 2 oxidized [2Fe-2S]-[ferredoxin] + H2O = (2E)-4-hydroxy-3-methylbut-2-enyl diphosphate + 2 reduced [2Fe-2S]-[ferredoxin] + 2 H(+) [RHEA:24825]
  isopentenyl diphosphate + 2 oxidized [2Fe-2S]-[ferredoxin] + H2O = (2E)-4-hydroxy-3-methylbut-2-enyl diphosphate + 2 reduced [2Fe-2S]-[ferredoxin] + 2 H(+) [RHEA:24488]
